Two-component system - Limosilactobacillus mucosae
KEGG pathway lmu02020
Organism: Limosilactobacillus mucosae (Prokaryotes > Bacteria > Bacilli > Limosilactobacillus)
Projected from a reference pathway through KEGG orthologs, so not all of it need apply to this organism.
Class: Environmental Information Processing > Signal transduction

Two-component signal transduction systems enable bacteria to sense, respond, and adapt to changes in their environment or in their intracellular state. Each two-component system consists of a sensor protein-histidine kinase (HK) and a response regulator (RR). In the prototypical two-component pathway, the sensor HK phosphorylates its own conserved His residue in response to a signal(s) in the environment. Subsequently, the phosphoryl group of HK is transferred onto a specific Asp residue on the RR. The activated RR can then effect changes in cellular physiology, often by regulating gene expression. Two-component pathways thus often enable cells to sense and respond to stimuli by inducing changes in transcription.

Interactions and regulation (reference wiring, genes placed by orthology)
* LBLM1_10745 [vicK] activates LBLM1_10750 [vicR] by phosphorylation.
* LBLM1_03110 [arlS] activates LBLM1_03105 [arlR] by phosphorylation.
* LBLM1_05065 [lytS] activates LBLM1_05070 [lytT] by phosphorylation.
* LBLM1_05070 [lytT] induces expression of LBLM1_05080 [lrgB].

Genes
* LBLM1_05540: hypothetical protein [K07658]
* LBLM1_06480: phosphate ABC transporter substrate-binding protein [K02040]
* LBLM1_10725: serine protease [K04771; EC 3.4.21.107]
* LBLM1_10745: histidine kinase [K07652; EC 2.7.13.3]
* LBLM1_10750: PhoP family transcriptional regulator [K07668]
* LBLM1_00005: chromosomal replication initiator protein DnaA [K02313]
* LBLM1_10560: alanine-phosphoribitol ligase [K03367; EC 6.1.1.13]
* LBLM1_10565: alanine transporter [K03739]
* LBLM1_10570: cytochrome C552 [K14188; EC 6.1.1.13]
* LBLM1_10575: cytochrome C552 [K03740]
* LBLM1_01250: lysyl-tRNA synthetase [K14205; EC 2.3.2.3]
* LBLM1_03110: histidine kinase [K18940; EC 2.7.13.3]
* LBLM1_03105: PhoB family transcriptional regulator [K18941]
* LBLM1_01190: [citrate [pro-3S]-lyase] ligase [K01910; EC 6.2.1.22]
* LBLM1_01195: citrate lyase [K01646]
* LBLM1_01200: citrate lyase subunit beta [K01644; EC 4.1.3.34]
* LBLM1_01205: citrate lyase subunit alpha [K01643; EC 2.8.3.10]
* LBLM1_03435: hypothetical protein [K05964; EC 2.7.7.61]
* LBLM1_01185: malate dehydrogenase [K00027; EC 1.1.1.38]
* LBLM1_05065: histidine kinase [K07704; EC 2.7.13.3]
* LBLM1_05070: LytTR family transcriptional regulator [K07705]
* LBLM1_05080: antiholin LrgB [K05339]
* LBLM1_04600: MFS transporter [K08177]
* LBLM1_03235: glutamine synthetase [K01915; EC 6.3.1.2]
* LBLM1_07370: acetyl-CoA acetyltransferase [K00626; EC 2.3.1.9]
* LBLM1_10660: chemotaxis protein CheY [K07719]
* LBLM1_04110: cytochrome D ubiquinol oxidase subunit I [K00425; EC 7.1.1.7]
* LBLM1_04115: cytochrome C oxidase assembly protein [K00426; EC 7.1.1.7]
* LBLM1_09935: protein tyrosine phosphatase [K25307; EC 3.1.3.48]
* LBLM1_06305: UDP-N-acetylglucosamine 2-epimerase [K01791; EC 5.1.3.14]
* LBLM1_07405: UDP-N-acetylglucosamine 2-epimerase [K01791; EC 5.1.3.14]

Compounds on the reference map, across all species
Oxygen; Orthophosphate; L-Glutamate; D-Glucose; Manganese; Oxaloacetate; Zinc cation; Succinate; L-Aspartate; L-Glutamine; Copper; Nitrite; D-Glucose 6-phosphate; Fumarate; (S)-Malate; Citrate; Acetoacetate; CO; Potassium cation; Nitrate; Hydrogen; Nickel; Magnesium cation; Ubiquinone; Nitric oxide; L-Noradrenaline; Nitrogen; L-Adrenaline; Menaquinone; L-Fucose; Trimethylamine N-oxide; Bacitracin; Tetrathionate; (3R)-3-Hydroxydodecanoyl-[acyl-carrier protein]; 2-Demethylmenaquinone; Fe-enterobactin; Vancomycin; Lead; Polymyxin B; N-(3-(S)-Hydroxybutyryl)homoserine lactone; 3-Hydroxy-palmitic acid methyl ester; Ramoplanin A2; Colistin sulfate; Fe3+; AI-2; 3',5'-Cyclic diGMP; CAI-1; 12-Methyltetradecanoic acid; cis-11-Methyl-2-dodecenoic acid; AIP-1; CSP; AIP-2; AIP-3; AIP-4; AgrD1 peptide

Related pathways
* Oxidative phosphorylation; Peptidoglycan biosynthesis; Nitrogen metabolism; Flagellar assembly; Bacterial secretion system
